# Photosynthesis > photophosphorylation > photosystem II > photosynthetic acclimation > non-photochemical quenching (NPQ) > qE/qZ-type quenching > regulatory protein (FLAP1)

Organism: Cardamine hirsuta
Source: MapMan bin assignment (PLAZA 5.0)

Genes assigned to this bin (1):
- CARHR055610

Identifier: 1.1.1.5.3.1.4
Parent bin: Photosynthesis > photophosphorylation > photosystem II > photosynthetic acclimation > non-photochemical quenching (NPQ) > qE/qZ-type quenching
